Organism: Fluviicola taffensis DSM 16823, genome GCF_000194605.1 (Bacteroidota); 10 of 16 orthologous groups of one pathway present.

- RsmA, 16S rRNA A1518 and A1519 N6-dimethyltransferase RsmA/KsgA/DIM1 (COG0030; EC 2.1.1.182): FLUTA_RS08645 (WP_013686485.1, 262 aa)
- RsmB, 16S rRNA C967 or C1407 C5-methylase, RsmB/RsmF family (COG0144; EC 2.1.1.176): FLUTA_RS02545 (WP_013685287.1, 445 aa)
- RsmD, 16S rRNA G966 N2-methylase RsmD (COG0742; EC 2.1.1.171): FLUTA_RS14735 (WP_013687689.1, 179 aa)
- RsmE, 16S rRNA U1498 N3-methylase RsmE (COG1385; EC 2.1.1.193): FLUTA_RS02620 (WP_013685302.1, 226 aa)
- RsmG, 16S rRNA G527 N7-methylase RsmG (COG0357; EC 2.1.1.170): FLUTA_RS03385 (WP_043023615.1, 210 aa)
- RmsH, 16S rRNA C1402 N4-methylase RsmH (COG0275; EC 2.1.1.199): FLUTA_RS11060 (WP_013686962.1, 308 aa)
- RsmI, 16S rRNA C1402 (ribose-2'-O) methylase RsmI (COG0313; EC 2.1.1.198): FLUTA_RS07440 (WP_013686248.1, 224 aa), FLUTA_RS13680 (WP_013687476.1, 236 aa)
- RimM, 16S rRNA maturation factor RimM (COG0806): FLUTA_RS19870 (WP_013688703.1, 175 aa)
- RsuA, 16S rRNA U516 or 23S rRNA U2605 pseudouridylate synthase RsuA (COG1187; EC 5.4.99.19): FLUTA_RS06865 (WP_013686133.1, 339 aa), FLUTA_RS15730 (WP_013687889.1, 305 aa)
- YbeY, 16S rRNA maturation RNase YbeY (COG0319): FLUTA_RS07705 (WP_013686300.1, 146 aa)
Not found in this genome: RsmC (COG2813), IMP4 (COG2136), Nop10 (COG2260), Tsr3 (COG2042), GAR1 (COG3277), RlmE (COG0293)

Pathway or system: 16S rRNA modification.
